L-tyrosine biosynthesis in Agrococcus pavilionensis RW1

Class: Amino-acid biosynthesis. Proteins placed by automatic annotation (unreviewed entries).

Sub-pathway: (4-hydroxyphenyl)pyruvate from prephenate (NAD(+) route)
Step 1 of 1: prephenate dehydrogenase (EC 1.3.1.12). Genes: L332_00520 (U1L7R8)
  prephenate + NAD(+) = 3-(4-hydroxyphenyl)pyruvate + CO2 + NADH [RHEA:13869]
